Organism: Ceriodaphnia reticulata. Proteins placed by automatic annotation (unreviewed entries).

Other members. Genes: EOG090X094T (A0A4Y7LZS5)

Pathway: menaquinone biosynthesis (quinol/quinone metabolism) in Ceriodaphnia reticulata.
